Carbohydrate-active enzymes of one genome, by CAZy family (JGI protein ids).
Glycoside Hydrolases (GH) in 184 proteins; GlycosylTransferases (GT) in 84 proteins; Polysaccharide Lyases (PL) in 8 proteins; Carbohydrate Esterases (CE) in 17 proteins; Auxiliary Activitys (AA) in 60 proteins; Carbohydrate-Binding Modules (CBM) in 26 proteins

GH1
  504813
  542923
  524888
  437358
GH2
  453505
  499797
GH2+GH152
  435378
GH3
  427419
  544290
  455153
  557005
  545062
  294609
  519021
  303392
  431871
  429861
  562370
  506847
  220471
  519734
  21485
GH5
  4559
  563901
  189237
  428177
  345078
  535571
  477677
  275985
  426918
  285435
  519645
GH6
  65068
GH7
  559361
GH10
  80719
GH12
  180284
  168594
  536259
GH13
  280533
  305867
GH13+GH133
  163729
GH15
  247850
GH15+CBM20
  541660
GH16
  255959
  517961
  486064
  417044
  543915
  531257
  4735
  431128
  421620
  451285
  190717
  428014
  51429
  517884
  542202
  494620
  521244
  80405
GH17
  478799
  499840
  521819
  224665
  205304
  479300
  103253
GH18
  491324
  521957
  523100
  435629
  494936
GH18+CBM18
  436213
GH20
  521326
  354189
GH28
  481925
  363015
  454566
  571326
  320775
  561782
  431330
GH29
  279113
GH31
  520828
  565947
  225122
  264206
  566998
  507440
  499999
GH32
  208224
  507562
GH35
  480109
  504411
GH36
  498144
GH37
  315939
  504631
GH38
  492494
GH43
  517167
  447467
  368384
  520616
  439882
  107704
  330859
  317537
GH43+CBM35
  545958
GH43+CBM91
  542945
GH45
  435179
  540064
GH47
  517491
  538846
  428158
  137779
  468327
  156055
  59713
  364770
  568964
GH51
  479460
  5279
GH53
  519466
  227250
GH55
  132493
  280191
  542722
GH63
  434763
GH64
  416050
GH71
  538561
  443035
  284350
GH72
  500966
  313760
  546096
GH72+CBM43
  136877
GH76
  431911
  431650
  178395
  575799
  536916
GH78
  567139
  82911
  198255
GH79
  509140
  153542
  183994
  560892
GH81
  480655
GH89
  439001
GH92
  266139
  571324
  433537
  518922
  98371
  331368
GH93
  27783
  230694
GH105
  310468
  432218
  233931
GH115
  177472
GH125
  333177
  256050
GH128
  511011
  69094
GH131
  33589
  457143
GH132
  436586
GH140
  425658
GH142
  138167
GH154
  431984
GHnc
  450606
  488282
  543239
  199667
  235854
  108577
  430922
GT1
  515257
  459914
  60395
  429522
  344595
GT2
  438992
  173820
  117869
  308060
  455920
  92074
  350324
  438747
  501505
  574993
  518288
  348
  439193
  522393
  499939
GT3
  343387
GT4
  36517
  546083
  501116
  153604
GT8
  190317
  429866
  483507
  517576
GT15
  255666
  506051
  333630
GT20
  161906
  439994
  485052
GT21
  337132
GT22
  474079
  492583
  522234
  489736
GT24
  54430
GT32
  32322
  80932
GT33
  68954
GT34
  522649
  145838
GT35
  509349
GT39
  554420
  544567
  531905
  517084
GT41
  359469
GT48
  136848
GT50
  539579
GT57
  243371
  492897
GT58
  253319
GT59
  116172
GT62
  505126
  515071
  500978
GT66
  441510
GT69
  503527
  242357
GT76
  540007
GT90
  473528
  490999
  38186
  457830
GTnc
  438475
  435917
  468212
  466267
  517618
  246624
  526673
  134159
  23460
  145706
  190985
  518113
  196567
  337017
  320616
PL1
  436536
  476383
  156638
PL3
  225376
  213268
  279057
PL4
  530076
  568188
CE1
  440815
  298089
CE5
  541419
  550739
  212294
  573157
  559472
CE8
  363068
  432392
  305581
CE9
  536786
  489218
CE12
  206688
  245929
CE16
  171952
  479513
AA1
  25040
  430053
  297779
  333974
  213320
  317828
  521724
  452984
  539787
  194713
  208252
  180598
  436965
  119951
AA2
  551289
  568385
  466299
  486847
AA3
  569659
  171612
  554865
  13768
  301294
  499688
  435675
  310640
  497684
  25539
  79967
  435999
  517352
  457299
  118041
AA4
  359795
AA5
  323708
  548636
AA6
  521969
AA7
  503058
  556447
AA8+AA3
  557647
  342447
AA9
  260691
  483621
  531134
  428861
  352477
  225057
  536714
  550559
AA9+CBM1
  548930
AA11
  280143
  343482
  203444
  9702
AA16
  536887
CBM18+AA1
  541531
CBM18+CBM18
  502221
  552784
CBM18+CBM18+AA7
  320299
CBM18+CBM18+CBM18
  351631
CBM18+CBM18+CBM18+AA5
  544360
CBM18+CBM18+CBM18+CBM18+CBM18+CBM18+CBM18+CBM18+CBM18+CBM18+CBM18+CBM18
  563066
CBM18+CE4+CBM18+CBM18
  201691
CBM18+GH16
  179314
CBM21
  481510
CBM48
  541745
CBM48+GH13
  12577
CBM50
  456429
CBM50+CBM50+CBM50
  120128
CBM52
  484703
  539830
CBM63
  435980
  563554
  310693
CBMnc
  32243

Name of this entry: Phyllosticta capitalensis CBS 173.77 v2.0 (Phycapi2).